Organism: Aegithalos caudatus. Proteins placed by automatic annotation (unreviewed entries).

Sub-pathway: L-glutamate from L-proline
Step 2 of 2: L-glutamate gamma-semialdehyde dehydrogenase (EC 1.2.1.88). Genes: Aldh4a1_0 (AEGCAU_R11214, A0A850YDD7)
  L-glutamate 5-semialdehyde + NAD(+) + H2O = L-glutamate + NADH + 2 H(+) [RHEA:30235]

Pathway: L-proline degradation into L-glutamate (amino-acid degradation) in Aegithalos caudatus.
